# Amigo1
Organism: Rattus norvegicus (translated from human by orthology)
Evidence: text mining, prediction, high-throughput screens or automatic expansion of pathway diagrams; not curated as such by hand
Identifier: Q80ZD7
Protein name: Amphoterin-induced protein 1

Text-mined or predicted regulation:
Transcription factors without a cited paper, each regulates transcription of Amigo1: Egr1, Hnf4a, Tfap2c [PAZAR, DoRothEA confidence D]